L-proline biosynthesis in Rhodoferax saidenbachensis

Class: Amino-acid biosynthesis. Proteins placed by automatic annotation (unreviewed entries).

Sub-pathway: L-glutamate 5-semialdehyde from L-glutamate
Step 1 of 2: glutamate 5-kinase (EC 2.7.2.11). Genes: proB (RS694_16010, A0A1P8KDA7)
  L-glutamate + ATP = L-glutamyl 5-phosphate + ADP [RHEA:14877]
Step 2 of 2: glutamate-5-semialdehyde dehydrogenase (EC 1.2.1.41). Genes: proA (RS694_18780, A0A1P8KEG6)
  L-glutamate 5-semialdehyde + phosphate + NADP(+) = L-glutamyl 5-phosphate + NADPH + H(+) [RHEA:19541]

Sub-pathway: L-proline from L-glutamate 5-semialdehyde
Step 1 of 1: pyrroline-5-carboxylate reductase (EC 1.5.1.2). Genes: proC (RS694_18385, A0A1P8KEA2)
  L-proline + NAD(+) = (S)-1-pyrroline-5-carboxylate + NADH + 2 H(+) [RHEA:14105]
  L-proline + NADP(+) = (S)-1-pyrroline-5-carboxylate + NADPH + 2 H(+) [RHEA:14109]
